One subsystem of 2763671.3 (emmamglass/ProbioticsAndWomensHealth), a genome-scale metabolic model of Jingyaoa shaoxingensis: 12 reactions and 18 genes.
The model file names no subsystems; reactions are grouped by the subsystem or pathway that their identifiers have in BiGG, VMH, KEGG or MetaCyc, so a group may be only a fragment of its pathway.
Identifiers like vai:BU251_04670 are KEGG genes, often of other species, which seem to stand in for this genome's matching genes.

1. (R)-Pantoate:NADP+ 2-oxidoreductase, EC 1.1.1.169
   Pantoate + NADP <-> 2-Dehydropantoate + NADPH + H+  (cytosol)
   Genes: vai:BU251_04670 or sdz:Asd1617_00381 or rum:CK1_35670 or rob:CK5_01820 or capr:EQM14_03135

2. Acetolactate Synthase, EC 2.2.1.6
   2 Pyruvate + H+ -> CO2 + ALCTT  (cytosol)
   Genes: csh:Closa_2207 or eel:EUBELI_00763

3. 2,3-Dihydroxy-3-Methylbutanoate:Nadp+ Oxidoreductase (Isomerizing), EC 1.1.1.86
   ALCTT + NADPH + H+ <-> NADP + 2,3-Dihydroxy-isovalerate  (cytosol)
   Genes: blab:EYS05_17040 or rob:CK5_31300

4. 2,3-Dihydroxy-3-methylbutanoate hydro-lyase, EC 4.2.1.9
   2,3-Dihydroxy-isovalerate -> H2O + 3-Methyl-2-oxobutanoate  (cytosol)
   Genes: ruk:A4V00_06885 or cct:CC1_34240 or capr:EQM14_13640 or ova:OBV_03810

5. CoA:apo-[acyl-carrier-protein] pantetheinephosphotransferase, EC 2.7.8.-, 2.7.8.7
   apo-ACP + CoA <-> Adenosine 3-5-bisphosphate + ACP  (cytosol)
   Genes: rch:RUM_07220

6. ATP:pantothenate 4'-phosphotransferase, EC 2.7.1.33, 2.7.1.34
   Pantetheine + ATP <-> Phosphopantetheine + ADP + H+  (cytosol)
   Genes: blab:EYS05_14620

7. Pantetheine-Phosphate Adenylyltransferase, EC 2.7.7.3
   ATP + Phosphopantetheine -> PPi + Dephospho-CoA  (cytosol)
   Genes: byl:A4V09_06075

8. Dephospho-Coa Kinase, EC 2.7.1.24
   Dephospho-CoA + ATP -> ADP + CoA + H+  (cytosol)
   Genes: rho:RHOM_09950

9. ATP:pantothenate 4'-phosphotransferase, EC 2.7.1.33
   PAN + ATP <-> ADP + H+ + 4-phosphopantothenate  (cytosol)
   Genes: blab:EYS05_14620

10. (R)-4'-Phosphopantothenate:L-Cysteine Ligase, EC 6.3.2.5
   4-phosphopantothenate + CTP + L-Cysteine -> PPi + CMP + 2 H+ + (R)-4'-Phosphopantothenoyl-L-cysteine  (cytosol)
   Genes: blab:EYS05_14610

11. N-[(R)-4'-Phosphopantothenoyl]-L-cysteine carboxy-lyase, EC 4.1.1.36
   (R)-4'-Phosphopantothenoyl-L-cysteine + H+ -> Phosphopantetheine + CO2  (cytosol)
   Genes: blab:EYS05_14610

12. ATP:pantothenate 4'-phosphotransferase, EC 2.7.1.33
   N-Pantothenoylcysteine + ATP <-> ADP + H+ + (R)-4'-Phosphopantothenoyl-L-cysteine  (cytosol)
   Genes: blab:EYS05_14620

Genes: ruk:A4V00_06885, cct:CC1_34240, capr:EQM14_13640, ova:OBV_03810, vai:BU251_04670, sdz:Asd1617_00381, rum:CK1_35670, rob:CK5_01820, capr:EQM14_03135, blab:EYS05_17040, rob:CK5_31300, csh:Closa_2207, eel:EUBELI_00763, rho:RHOM_09950, blab:EYS05_14610, byl:A4V09_06075, rch:RUM_07220, blab:EYS05_14620

Subsystem: Pantothenate and CoA biosynthesis